# Protein homeostasis > autophagy > phagophore expansion > ATG8-phosphatidylethanolamine conjugation system > ubiquitin-fold protein (ATG8)

Organism: Setaria viridis
Source: MapMan bin assignment (PLAZA 5.0)

Genes assigned to this bin (4):
- LOC117861346 (autophagy-related protein 8C)
- LOC117846016 (autophagy-related protein 8A)
- LOC117865336 (autophagy-related protein 8C)
- LOC117853153 (autophagy-related protein 8D)

Identifier: 19.3.3.4.1
Parent bin: Protein homeostasis > autophagy > phagophore expansion > ATG8-phosphatidylethanolamine conjugation system
